Ribosome - Pseudomonas wenzhouensis
KEGG pathway pwz03010
Organism: Pseudomonas wenzhouensis (Prokaryotes > Bacteria > other Gammaproteobacteria > Pseudomonas)
The steps and any description are KEGG's general ones. This genome's genes are matched to them by orthology.
Class: Genetic Information Processing > Translation

## Genes
- J7655_00090: 16S ribosomal RNA [K01977]
- J7655_10060: 16S ribosomal RNA [K01977]
- J7655_16335: 16S ribosomal RNA [K01977]
- J7655_18495: 16S ribosomal RNA [K01977]
- J7655_00075: 23S ribosomal RNA [K01980]
- J7655_10075: 23S ribosomal RNA [K01980]
- J7655_16320: 23S ribosomal RNA [K01980]
- J7655_18480: 23S ribosomal RNA [K01980]
- rrf (J7655_00070): 5S ribosomal RNA [K01985]
- rrf (J7655_10080): 5S ribosomal RNA [K01985]
- rrf (J7655_16315): 5S ribosomal RNA [K01985]
- rrf (J7655_18475): 5S ribosomal RNA [K01985]
- rpsA (J7655_08185): 30S ribosomal protein S1 [K02945]
- rpsB (J7655_07280): 30S ribosomal protein S2 [K02967]
- rpsC (J7655_18335): 30S ribosomal protein S3 [K02982]
- rpsD (J7655_18245): 30S ribosomal protein S4 [K02986]
- rpsE (J7655_18280): 30S ribosomal protein S5 [K02988]
- rpsF (J7655_03250): 30S ribosomal protein S6 [K02990]
- rpsG (J7655_18385): 30S ribosomal protein S7 [K02992]
- rpsH (J7655_18295): 30S ribosomal protein S8 [K02994]
- rpsI (J7655_04235): 30S ribosomal protein S9 [K02996]
- rpsJ (J7655_18370): 30S ribosomal protein S10 [K02946]
- rpsK (J7655_18250): 30S ribosomal protein S11 [K02948]
- rpsL (J7655_18390): 30S ribosomal protein S12 [K02950]
- rpsM (J7655_18255): 30S ribosomal protein S13 [K02952]
- rpsN (J7655_18300): 30S ribosomal protein S14 [K02954]
- rpsO (J7655_16560): 30S ribosomal protein S15 [K02956]
- rpsP (J7655_15545): 30S ribosomal protein S16 [K02959]
- rpsQ (J7655_18320): 30S ribosomal protein S17 [K02961]
- rpsR (J7655_03255): 30S ribosomal protein S18 [K02963]
- rpsS (J7655_18345): 30S ribosomal protein S19 [K02965]
- rpsT (J7655_04485): 30S ribosomal protein S20 [K02968]
- rpsU (J7655_18775): 30S ribosomal protein S21 [K02970]
- rplA (J7655_18415): 50S ribosomal protein L1 [K02863]
- rplB (J7655_18350): 50S ribosomal protein L2 [K02886]
- rplC (J7655_18365): 50S ribosomal protein L3 [K02906]
- rplD (J7655_18360): 50S ribosomal protein L4 [K02926]
- rplE (J7655_18305): 50S ribosomal protein L5 [K02931]
- rplF (J7655_18290): 50S ribosomal protein L6 [K02933]
- rplI (J7655_03265): 50S ribosomal protein L9 [K02939]
- rplJ (J7655_18410): 50S ribosomal protein L10 [K02864]
- rplK (J7655_18420): 50S ribosomal protein L11 [K02867]
- rplL (J7655_18405): 50S ribosomal protein L7/L12 [K02935]
- rplM (J7655_04230): 50S ribosomal protein L13 [K02871]
- rplN (J7655_18315): 50S ribosomal protein L14 [K02874]
- rplO (J7655_18270): 50S ribosomal protein L15 [K02876]
- rplP (J7655_18330): 50S ribosomal protein L16 [K02878]
- rplQ (J7655_18235): 50S ribosomal protein L17 [K02879]
- rplR (J7655_18285): 50S ribosomal protein L18 [K02881]
- rplS (J7655_15530): 50S ribosomal protein L19 [K02884]
- rplT (J7655_09740): 50S ribosomal protein L20 [K02887]
- rplU (J7655_17045): 50S ribosomal protein L21 [K02888]
- rplV (J7655_18340): 50S ribosomal protein L22 [K02890]
- rplW (J7655_18355): 50S ribosomal protein L23 [K02892]
- rplX (J7655_18310): 50S ribosomal protein L24 [K02895]
- J7655_04770: 50S ribosomal protein L25/general stress protein Ctc [K02897]
- rpmA (J7655_17040): 50S ribosomal protein L27 [K02899]
- rpmB (J7655_20510): 50S ribosomal protein L28 [K02902]
- rpmC (J7655_18325): 50S ribosomal protein L29 [K02904]
- rpmD (J7655_18275): 50S ribosomal protein L30 [K02907]
- rpmE (J7655_02725): 50S ribosomal protein L31 [K02909]
- rpmF (J7655_13800): 50S ribosomal protein L32 [K02911]
- rpmG (J7655_20505): 50S ribosomal protein L33 [K02913]
- rpmH (J7655_00590): 50S ribosomal protein L34 [K02914]
- rpmI (J7655_09735): 50S ribosomal protein L35 [K02916]
- rpmJ (J7655_18260): 50S ribosomal protein L36 [K02919]
